# Nucleotide metabolism > purines > catabolism > S-allantoin synthase (TTL)

Organism: Actinidia chinensis
Source: MapMan bin assignment (PLAZA 5.0)

Genes assigned to this bin (1):
- Actinidia33290

Identifier: 6.1.5.6
Parent bin: Nucleotide metabolism > purines > catabolism
